MapMan bin: Protein modification > methylation > protein-S-isoprenylcysteine O-carboxy-methyltransferase
Species: Triticum dicoccoides
Database: MapMan bin assignment (PLAZA 5.0)
Identifier: 18.10.4
Parent bin: Protein modification > methylation

Genes assigned to this bin (2):
- LOC119356308 (probable protein-S-isoprenylcysteine O-methyltransferase)
- LOC119365476 (probable protein-S-isoprenylcysteine O-methyltransferase)
